Pathway: Lipoic acid metabolism - Modestobacter sp. L9-4
KEGG pathway mom00785
Organism: Modestobacter sp. L9-4 (Prokaryotes > Bacteria > Actinomycetota > Modestobacter)
Derived from the reference map by orthology, which does not show that the pathway is active here.
Only part of this genome's gene assignments is listed here.
Class: Metabolism > Metabolism of cofactors and vitamins

Pyruvate oxidation, pyruvate => acetyl-CoA (module M00307, complete in this genome):
(1) Pyruvate + Thiamin diphosphate => 2-(alpha-Hydroxyethyl)thiamine diphosphate. Pyruvate + Thiamin diphosphate <=> 2-(alpha-Hydroxyethyl)thiamine diphosphate + CO2 (R00014, EC 1.2.4.1). Catalysed by pyruvate dehydrogenase E1 component: aceE (KUM42_17705).
(2) 2-(alpha-Hydroxyethyl)thiamine diphosphate + Enzyme N6-(lipoyl)lysine <=> [Dihydrolipoyllysine-residue acetyltransferase] S-acetyldihydrolipoyllysine + Thiamin diphosphate (R03270, EC 1.2.4.1). Catalysed by pyruvate dehydrogenase E1 component: aceE.
(3) [Dihydrolipoyllysine-residue acetyltransferase] S-acetyldihydrolipoyllysine => Acetyl-CoA + Enzyme N6-(dihydrolipoyl)lysine. Acetyl-CoA + Enzyme N6-(dihydrolipoyl)lysine <=> CoA + [Dihydrolipoyllysine-residue acetyltransferase] S-acetyldihydrolipoyllysine (R02569, EC 2.3.1.12). Catalysed by pyruvate dehydrogenase E2 component (dihydrolipoyllysine-residue acetyltransferase): sucB (KUM42_18120).
- Alternative to steps 1-3: Pyruvate => Acetyl-CoA. Pyruvate + CoA + NAD+ <=> Acetyl-CoA + CO2 + NADH + H+ (R00209, EC 1.2.1.104). Catalysed by pyruvate dehydrogenase E1 component: aceE; dihydrolipoyl dehydrogenase: lpdA (KUM42_18125); pyruvate dehydrogenase E2 component (dihydrolipoyllysine-residue acetyltransferase): sucB.
(4) Enzyme N6-(dihydrolipoyl)lysine <=> Enzyme N6-(lipoyl)lysine. Enzyme N6-(dihydrolipoyl)lysine + NAD+ <=> Enzyme N6-(lipoyl)lysine + NADH + H+ (R07618, EC 1.8.1.4). Catalysed by dihydrolipoyl dehydrogenase: lpdA.

Lipoic acid biosynthesis, plants and bacteria, octanoyl-ACP => dihydrolipoyl-E2/H (module M00881, complete in this genome):
(1) Octanoyl-[acp] => [Lipoyl-carrier protein E2]-N6-octanoyl-L-lysine. Octanoyl-[acp] + Lipoyl-carrier protein E2 <=> [Lipoyl-carrier protein E2]-N6-octanoyl-L-lysine + Acyl-carrier protein (R12427, EC 2.3.1.181). Catalysed by lipoyl(octanoyl) transferase: lipB (KUM42_18095).
(2) [Lipoyl-carrier protein E2]-N6-octanoyl-L-lysine => Enzyme N6-(dihydrolipoyl)lysine. [Lipoyl-carrier protein E2]-N6-octanoyl-L-lysine + [Fe-S] cluster scaffold protein carrying a [4Fe-4S]2+ cluster + 2 S-Adenosyl-L-methionine + 2 Reduced [2Fe-2S] ferredoxin + 8 H+ <=> Enzyme N6-(dihydrolipoyl)lysine + [Fe-S] cluster scaffold protein + 2 Hydrogen sulfide + 4 Fe2+ + 2 L-Methionine + 2 5'-Deoxyadenosine + 2 Oxidized [2Fe-2S] ferredoxin (R12423, EC 2.8.1.8). Catalysed by lipoyl synthase: lipA (KUM42_18060).
(3) From the substrate of step 1: Octanoyl-[acp] => [Glycine cleavage system H]-N6-octanoyl-L-lysine. Octanoyl-[acp] + Glycine cleavage system H <=> [Glycine cleavage system H]-N6-octanoyl-L-lysine + Acyl-carrier protein (R12428, EC 2.3.1.181). Catalysed by lipoyl(octanoyl) transferase: lipB.
(4) [Glycine cleavage system H]-N6-octanoyl-L-lysine => Dihydrolipoylprotein. [Glycine cleavage system H]-N6-octanoyl-L-lysine + [Fe-S] cluster scaffold protein carrying a [4Fe-4S]2+ cluster + 2 S-Adenosyl-L-methionine + 2 Reduced [2Fe-2S] ferredoxin + 8 H+ <=> Dihydrolipoylprotein + [Fe-S] cluster scaffold protein + 2 Hydrogen sulfide + 4 Fe2+ + 2 L-Methionine + 2 5'-Deoxyadenosine + 2 Oxidized [2Fe-2S] ferredoxin (R12424, EC 2.8.1.8). Catalysed by lipoyl synthase: lipA.

Glycine cleavage system (module M00621, complete in this genome):
(1) Glycine + Lipoylprotein <=> [Protein]-S8-aminomethyldihydrolipoyllysine + CO2 (R03425, EC 1.4.4.2). Catalysed by glycine cleavage system P protein (glycine dehydrogenase): gcvP (KUM42_00440).
(2) [Protein]-S8-aminomethyldihydrolipoyllysine + Tetrahydrofolate <=> Dihydrolipoylprotein + 5,10-Methylenetetrahydrofolate + Ammonia (R04125, EC 2.1.2.10). Catalysed by glycine cleavage system T protein (aminomethyltransferase): gcvT (KUM42_18140).
(3) Dihydrolipoylprotein <=> Lipoylprotein. Dihydrolipoylprotein + NAD+ <=> Lipoylprotein + NADH + H+ (R03815, EC 1.8.1.4). Catalysed by dihydrolipoyl dehydrogenase: lpdA.
(4) From the substrate of step 2: Glycine + Tetrahydrofolate => Ammonia + 5,10-Methylenetetrahydrofolate. Glycine + Tetrahydrofolate + NAD+ <=> 5,10-Methylenetetrahydrofolate + Ammonia + CO2 + NADH + H+ (R01221, EC 1.4.1.27). Catalysed by glycine cleavage system P protein (glycine dehydrogenase): gcvP; dihydrolipoyl dehydrogenase: lpdA; glycine cleavage system T protein (aminomethyltransferase): gcvT; glycine cleavage system H protein: gcvH (KUM42_00415).

Further reactions:
- Links Enzyme N6-(dihydrolipoyl)lysine + 2-Methylpropanoyl-CoA and [Dihydrolipoyllysine-residue (2-methylpropanoyl)transferase] S-(2-methylpropanoyl)dihydrolipoyllysine. 2-Methylpropanoyl-CoA + Enzyme N6-(dihydrolipoyl)lysine <=> CoA + [Dihydrolipoyllysine-residue (2-methylpropanoyl)transferase] S-(2-methylpropanoyl)dihydrolipoyllysine (R02662, EC 2.3.1.168). Catalysed by 2-oxoisovalerate dehydrogenase E2 component (dihydrolipoyl transacylase): KUM42_08825.
- Links Enzyme N6-(dihydrolipoyl)lysine + (S)-2-Methylbutanoyl-CoA and [Dihydrolipoyllysine-residue (2-methylpropanoyl)transferase] S-(2-methylbutanoyl)dihydrolipoyllysine. (S)-2-Methylbutanoyl-CoA + Enzyme N6-(dihydrolipoyl)lysine <=> CoA + [Dihydrolipoyllysine-residue (2-methylpropanoyl)transferase] S-(2-methylbutanoyl)dihydrolipoyllysine (R03174, EC 2.3.1.168). Catalysed by 2-oxoisovalerate dehydrogenase E2 component (dihydrolipoyl transacylase): KUM42_08825.
- Links Enzyme N6-(dihydrolipoyl)lysine + 3-Methylbutanoyl-CoA and [Dihydrolipoyllysine-residue (2-methylpropanoyl)transferase] S-(3-methylbutanoyl)dihydrolipoyllysine. 3-Methylbutanoyl-CoA + Enzyme N6-(dihydrolipoyl)lysine <=> CoA + [Dihydrolipoyllysine-residue (2-methylpropanoyl)transferase] S-(3-methylbutanoyl)dihydrolipoyllysine (R04097, EC 2.3.1.168). Catalysed by 2-oxoisovalerate dehydrogenase E2 component (dihydrolipoyl transacylase): KUM42_08825.
- Links Thiamin diphosphate + 3-Methyl-2-oxobutanoic acid and 2-Methyl-1-hydroxypropyl-ThPP. 3-Methyl-2-oxobutanoic acid + Thiamin diphosphate <=> 2-Methyl-1-hydroxypropyl-ThPP + CO2 (R07599, EC 1.2.4.4). Catalysed by 2-oxoisovalerate dehydrogenase E1 component subunit alpha: pdhA (KUM42_08835).
- Links 2-Methyl-1-hydroxypropyl-ThPP + Enzyme N6-(lipoyl)lysine and Thiamin diphosphate + [Dihydrolipoyllysine-residue (2-methylpropanoyl)transferase] S-(2-methylpropanoyl)dihydrolipoyllysine. 2-Methyl-1-hydroxypropyl-ThPP + Enzyme N6-(lipoyl)lysine <=> [Dihydrolipoyllysine-residue (2-methylpropanoyl)transferase] S-(2-methylpropanoyl)dihydrolipoyllysine + Thiamin diphosphate (R07600, EC 1.2.4.4). Catalysed by 2-oxoisovalerate dehydrogenase E1 component subunit alpha: pdhA.
- Links Thiamin diphosphate + 4-Methyl-2-oxopentanoate and 3-Methyl-1-hydroxybutyl-ThPP. 4-Methyl-2-oxopentanoate + Thiamin diphosphate <=> 3-Methyl-1-hydroxybutyl-ThPP + CO2 (R07601, EC 1.2.4.4). Catalysed by 2-oxoisovalerate dehydrogenase E1 component subunit alpha: pdhA.
- Links 3-Methyl-1-hydroxybutyl-ThPP + Enzyme N6-(lipoyl)lysine and Thiamin diphosphate + [Dihydrolipoyllysine-residue (2-methylpropanoyl)transferase] S-(3-methylbutanoyl)dihydrolipoyllysine. 3-Methyl-1-hydroxybutyl-ThPP + Enzyme N6-(lipoyl)lysine <=> [Dihydrolipoyllysine-residue (2-methylpropanoyl)transferase] S-(3-methylbutanoyl)dihydrolipoyllysine + Thiamin diphosphate (R07602, EC 1.2.4.4). Catalysed by 2-oxoisovalerate dehydrogenase E1 component subunit alpha: pdhA.
- Links Thiamin diphosphate + (S)-3-Methyl-2-oxopentanoic acid and 2-Methyl-1-hydroxybutyl-ThPP. (S)-3-Methyl-2-oxopentanoic acid + Thiamin diphosphate <=> 2-Methyl-1-hydroxybutyl-ThPP + CO2 (R07603, EC 1.2.4.4). Catalysed by 2-oxoisovalerate dehydrogenase E1 component subunit alpha: pdhA.
- Links 2-Methyl-1-hydroxybutyl-ThPP + Enzyme N6-(lipoyl)lysine and Thiamin diphosphate + [Dihydrolipoyllysine-residue (2-methylpropanoyl)transferase] S-(2-methylbutanoyl)dihydrolipoyllysine. 2-Methyl-1-hydroxybutyl-ThPP + Enzyme N6-(lipoyl)lysine <=> [Dihydrolipoyllysine-residue (2-methylpropanoyl)transferase] S-(2-methylbutanoyl)dihydrolipoyllysine + Thiamin diphosphate (R07604, EC 1.2.4.4). Catalysed by 2-oxoisovalerate dehydrogenase E1 component subunit alpha: pdhA.

Modules complete in this genome:
- Glycine cleavage system (M00621)
- Pyruvate oxidation, pyruvate => acetyl-CoA (M00307)
- Lipoic acid biosynthesis, plants and bacteria, octanoyl-ACP => dihydrolipoyl-E2/H (M00881)
